DNA replication in Streptomyces phaeolivaceus

Class: Genetic information processing. Proteins placed by automatic annotation (unreviewed entries).

Member: ribonucleoside-diphosphate reductase (EC 1.17.4.1). Genes: F9278_33255 (A0A5P8KAV4), F9278_33250 (A0A5P8KB44)
  a 2'-deoxyribonucleoside 5'-diphosphate + [thioredoxin]-disulfide + H2O = a ribonucleoside 5'-diphosphate + [thioredoxin]-dithiol [RHEA:23252]
